Organism: Halopelagius inordinatus. Proteins placed by automatic annotation (unreviewed entries).

Sub-pathway: (S)-malate from fumarate
Step 1 of 1: fumarate hydratase (EC 4.2.1.2). Genes: fumC (SAMN04488063_1698, A0A1I2QY05)
  (S)-malate = fumarate + H2O [RHEA:12460]

Sub-pathway: isocitrate from oxaloacetate
Step 1 of 2: citrate synthase (unknown stereospecificity) (EC 2.3.3.16); citrate (Si)-synthase (EC 2.3.3.1). Genes: SAMN04488063_0559 (A0A1I2M3M2)
  oxaloacetate + acetyl-CoA + H2O = citrate + CoA + H(+) [RHEA:16845]

Sub-pathway: succinate from succinyl-CoA (ligase route)
Step 1 of 1: succinate--CoA ligase (ADP-forming) (EC 6.2.1.5); succinate--CoA ligase (GDP-forming) (EC 6.2.1.4). Genes: sucC (SAMN04488063_2002, A0A1I2RPR4), sucD (SAMN04488063_2003, A0A1I2RPU4)
  succinate + ATP + CoA = succinyl-CoA + ADP + phosphate [RHEA:17661]
  GTP + succinate + CoA = succinyl-CoA + GDP + phosphate [RHEA:22120]

Pathway: tricarboxylic acid cycle (carbohydrate metabolism) in Halopelagius inordinatus.
